Anaplerotic Reactions in Tenacibaculum holothuriorum S2 2
Subsystem of EMBL GEMs Tenacibaculum holothuriorum S2 2, a genome-scale metabolic model of Tenacibaculum holothuriorum S2 2. It holds 6 reactions and 8 genes.
The model file names no subsystems; reactions are grouped by the subsystem or pathway that their identifiers have in BiGG, VMH, KEGG or MetaCyc, so a group may be only a fragment of its pathway.

1. Isocitrate lyase, EC 4.1.3.1
   Isocitrate => Glyoxylate + Succinate  (cytosol)
   Genes: WP_086030042.1

2. Malate synthase, EC 2.3.3.9
   Acetyl-CoA + Glyoxylate + H2O => CoA + H+ + L-Malate  (cytosol)
   Genes: WP_086030043.1

3. Malic enzyme (NADP), EC 1.1.1.40
   L-Malate + NADP+ => CO2 + NADPH + Pyruvate  (cytosol)
   Genes: WP_086031364.1

4. Inorganic diphosphatase, EC 3.6.1.1
   H2O + Diphosphate => H+ + 2 Phosphate  (cytosol)
   Genes: WP_086029171.1 or WP_086030157.1 or WP_086031114.1 or WP_086031571.1

5. Inorganic triphosphatase, EC 3.6.1.25
   H2O + Inorganic triphosphate => H+ + Phosphate + Diphosphate  (cytosol)
   Genes: WP_086030157.1 or WP_086031114.1

6. Phosphoenolpyruvate carboxykinase, EC 4.1.1.49
   ATP + Oxaloacetate => ADP + CO2 + Phosphoenolpyruvate  (cytosol)
   Genes: WP_086031166.1

Genes: WP_086030042.1, WP_086030043.1, WP_086031364.1, WP_086029171.1, WP_086030157.1, WP_086031114.1, WP_086031571.1, WP_086031166.1